Organism: Apophysomyces ossiformis. Proteins placed by automatic annotation (unreviewed entries).

Sub-pathway: (S)-3-hydroxy-3-methylglutaryl-CoA from 3-isovaleryl-CoA
Step 2 of 3: methylcrotonoyl-CoA carboxylase (EC 6.4.1.4). Genes: MCCC2 (EC973_006683, A0A8H7BSY2), EC973_001315 (A0A8H7C085)
  3-methylbut-2-enoyl-CoA + hydrogencarbonate + ATP = 3-methyl-(2E)-glutaconyl-CoA + ADP + phosphate + H(+) [RHEA:13589]

Not placed at a step:
Member: propionyl-CoA carboxylase (EC 6.4.1.3). Genes: EC973_008745 (A0A8H7BS01)
  butanoyl-CoA + hydrogencarbonate + ATP = (2S)-ethylmalonyl-CoA + ADP + phosphate + H(+) [RHEA:59520]
  propanoyl-CoA + hydrogencarbonate + ATP = (S)-methylmalonyl-CoA + ADP + phosphate + H(+) [RHEA:23720]

Pathway: L-leucine degradation (amino-acid degradation) in Apophysomyces ossiformis.
